# Oxidative phosphorylation - Micavibrio aeruginosavorus ARL-13
KEGG pathway mai00190
Organism: Micavibrio aeruginosavorus ARL-13 (Prokaryotes > Bacteria > Bdellovibrionota > Micavibrio)
Genes are placed on KEGG's reference pathway by orthology. The organism may not use every step.
Class: Metabolism > Energy metabolism

Reactions
* Succinate + Quinone => Fumarate + Hydroquinone. Quinone + Succinate <=> Hydroquinone + Fumarate (R02164, EC 1.3.5.1). Catalysed by succinate dehydrogenase flavoprotein subunit: sdhA (MICA_1923); succinate dehydrogenase iron-sulfur subunit: MICA_1919; succinate dehydrogenase cytochrome b subunit: sdhC (MICA_1925); succinate dehydrogenase membrane anchor subunit: sdhD (MICA_1924).
* Ubiquinone + NADH + H+ => Ubiquinol + NAD+. Ubiquinone + NADH + H+ + 4 H+ <=> Ubiquinol + NAD+ + 4 H+ (R11945, EC 7.1.1.2). Catalysed by NADH-quinone oxidoreductase subunit A: MICA_1371; NADH-quinone oxidoreductase subunit B: MICA_1370; NADH-quinone oxidoreductase subunit C: nqo5 (MICA_1369); NADH-quinone oxidoreductase subunit D: nuoD (MICA_1368); NADH-quinone oxidoreductase subunit F: nuoF (MICA_1365); NADH-quinone oxidoreductase subunit G: nuoG (MICA_1363); NADH-quinone oxidoreductase subunit H: nd1 (MICA_1361); NADH-quinone oxidoreductase subunit I: nuoI (MICA_1360); NADH-quinone oxidoreductase subunit J: MICA_1355; NADH-quinone oxidoreductase subunit K: nuoK (MICA_1354); NADH-quinone oxidoreductase subunit L: MICA_1353; NADH-quinone oxidoreductase subunit M: MICA_1352; NADH-quinone oxidoreductase subunit N: nuoN (MICA_1351); NADH dehydrogenase (ubiquinone) flavoprotein 2: MICA_1366.

Other genes on the map
* petA (MICA_1675): ubiquinol-cytochrome c reductase, iron-sulfur subunit [K00411; EC 7.1.1.8]
* MICA_1674: cytochrome b family protein [K00412]
* petC (MICA_1673): cytochrome c1 [K00413]
* cyoE (MICA_247): protoheme IX farnesyltransferase [K02257; EC 2.5.1.141]
* MICA_244: cytochrome c oxidase subunit III family protein [K02276; EC 7.1.1.9]
* ctaD (MICA_255): cytochrome c oxidase, subunit I [K02274; EC 7.1.1.9]
* coxB (MICA_256): cytochrome c oxidase, subunit II [K02275; EC 7.1.1.9]
* ctaG (MICA_245): cytochrome c oxidase assembly ctaG domain protein [K02258]
* ctaA (MICA_360): heme A synthase [K02259; EC 1.17.99.9]
* MICA_298: bacterial Cytochrome Ubiquinol Oxidase family protein [K00425; EC 7.1.1.7]
* MICA_299: cytochrome oxidase subunit II family protein [K00426; EC 7.1.1.7]
* MICA_185: cytochrome c domain protein [K08738]
* atpA (MICA_674): ATP synthase F1, alpha subunit [K02111; EC 7.1.2.2, 7.2.2.1]
* atpD (MICA_677): ATP synthase F1, beta subunit [K02112; EC 7.1.2.2, 7.2.2.1]
* atpG (MICA_675): ATP synthase F1, gamma subunit [K02115]
* atpH (MICA_673): ATP synthase F1, delta subunit [K02113]
* atpC (MICA_679): ATP synthase F1, epsilon subunit [K02114]
* atpB (MICA_1197): ATP synthase F0, A subunit [K02108]
* atpF (MICA_1194): ATP synthase subunit b [K02109]
* MICA_1195: ATP synthase B/B' CF family protein [K02109]
* MICA_1196: ATP synthase subunit C family protein [K02110]
* ppa (MICA_1072): ppa [K01507; EC 3.6.1.1]

Modules complete in this genome
* Succinate dehydrogenase, prokaryotes (M00149)
* Cytochrome bc1 complex respiratory unit (M00151)
* Cytochrome c oxidase, prokaryotes (M00155)
* F-type ATPase, prokaryotes and chloroplasts (M00157)
